# Glycosaminoglycan degradation - Erythranthe guttata (spotted monkey flower)
KEGG pathway egt00531
Organism: Erythranthe guttata (spotted monkey flower) (Eukaryotes > Plants > Eudicots > Lopseed family)
The steps and any description are KEGG's general ones. This genome's genes are matched to them by orthology.
Class: Metabolism > Glycan biosynthesis and metabolism

[Keratan sulfate degradation (module M00079, partly present)]
(1) Keratan sulfate => (Gal)2 (GlcNAc)2 (S)3. Reaction R07805. No gene is listed for this step.
(2) (Gal)2 (GlcNAc)2 (S)3 => (Gal)2 (GlcNAc)2 (S)2. Reaction R07806. No gene is listed for this step.
(3) (Gal)2 (GlcNAc)2 (S)2 => (Gal)1 (GlcNAc)2 (S)2. G01977 + H2O <=> G13073 + D-Galactose (R07807, EC 3.2.1.23). Catalysed by beta-galactosidase: BGAL17 (105975657).
(4) (Gal)1 (GlcNAc)2 (S)2 => (Gal)1 (GlcNAc)2 (S)1. Reaction R07808. No gene is listed for this step.
(5) (Gal)1 (GlcNAc)2 (S)1 => (Gal)1 (GlcNAc)1 (S)1. G13074 + H2O <=> G01391 + N-Acetyl-D-glucosamine (R07809, EC 3.2.1.52). Catalysed by hexosaminidase: HEXO3 (105955473), 105969500, 105952409, HEXO1 (105977772).
- Alternative to steps 4-5: (Gal)1 (GlcNAc)2 (S)2 => (Gal)1 (GlcNAc)1 (S)1. G13073 + H2O <=> G01391 + N-Acetyl-D-glucosamine 6-sulfate (R07810, EC 3.2.1.52). Catalysed by hexosaminidase: HEXO3, 105969500, 105952409, HEXO1.

[Further reactions]
- Heparan sulfate <=> (GlcA)2 (GlcN)1 (GlcNAc)1 (LIdoA)1 (S)4. Heparan sulfate + H2O <=> Heparan sulfate + G13034 (R07811, EC 3.2.1.166). Catalysed by heparanase: 105967433, 105956966, 105956987, 105960660, 105974584, 105951046, GUS3 (105977117).
- (GlcA)2 (GlcN)1 (GlcNAc)1 (S)2 => (GlcA)2 (GlcNAc)2 (S)2. Acetyl-CoA + G13037 <=> CoA + G13038 (R07815, EC 2.3.1.78). Catalysed by heparan-alpha-glucosaminide N-acetyltransferase: 105966330, 105954867, 105967819, 105970731.
- (GlcA)2 (GlcNAc)2 (S)2 => (GlcA)2 (GlcNAc)1 (S)2. G13038 + H2O <=> G13039 + N-Acetyl-D-glucosamine (R07816, EC 3.2.1.50). Catalysed by alpha-N-acetylglucosaminidase: 105966777, CYL1 (105969545).
